Organism: Zea mays Ky21
Source: MaizeGDB_E2P2_Ky21 E2P2 pathway table (computationally predicted pathway/genome database)

Reactions in order:
1. glycerone phosphate + NAD(P)H + H+ => sn-glycerol 3-phosphate + NAD(P)+ (EC 1.1.1.94)
   no enzyme is linked to this step in the database
2. an acyl-CoA + sn-glycerol 3-phosphate => a 2-lysophosphatidate + coenzyme A (EC 2.3.1.15)
   enzyme: glycerol-3-phosphate 1-O-acyltransferase, encoded by Zm00031ab005550, Zm00031ab025460, Zm00031ab050170, Zm00031ab058770, Zm00031ab065900, Zm00031ab120010, Zm00031ab132120, Zm00031ab141850, Zm00031ab152720, Zm00031ab165070, Zm00031ab179670, Zm00031ab234090, Zm00031ab300850, Zm00031ab336550, Zm00031ab361720, Zm00031ab365520, Zm00031ab373240, Zm00031ab412050
3. an acyl-CoA + a 2-lysophosphatidate => a phosphatidate + coenzyme A (EC 2.3.1.51)
   enzyme: 1-acylglycerol-3-phosphate O-acyltransferase, encoded by Zm00031ab107120, Zm00031ab119330, Zm00031ab156780, Zm00031ab172250, Zm00031ab230030, Zm00031ab303320
4. CTP + a phosphatidate + H+ => a CDP-diacylglycerol + diphosphate (EC 2.7.7.41)
   enzyme: phosphatidate cytidylyltransferase, encoded by Zm00031ab102080, Zm00031ab158010, Zm00031ab209670, Zm00031ab217180, Zm00031ab240140, Zm00031ab385240
5. a CDP-diacylglycerol + sn-glycerol 3-phosphate => CMP + a phosphatidylglycerophosphate + H+ (EC 2.7.8.5)
   enzyme: CDP-diacylglycerol--glycerol-3-phosphate 1-phosphatidyltransferase, encoded by Zm00031ab156350
6. a phosphatidylglycerophosphate + H2O => a phosphatidylglycerol + phosphate (EC 3.1.3.27)
   enzyme: phosphatidylglycerophosphatase, encoded by Zm00031ab156120

Genes (32): Zm00031ab005550, Zm00031ab025460, Zm00031ab050170, Zm00031ab058770, Zm00031ab065900, Zm00031ab120010, Zm00031ab132120, Zm00031ab141850, Zm00031ab152720, Zm00031ab165070, Zm00031ab179670, Zm00031ab234090, Zm00031ab300850, Zm00031ab336550, Zm00031ab361720, Zm00031ab365520, Zm00031ab373240, Zm00031ab412050, Zm00031ab107120, Zm00031ab119330, Zm00031ab156780, Zm00031ab172250, Zm00031ab230030, Zm00031ab303320, Zm00031ab102080, Zm00031ab158010, Zm00031ab209670, Zm00031ab217180, Zm00031ab240140, Zm00031ab385240, Zm00031ab156350, Zm00031ab156120

Pathway name: phosphatidylglycerol biosynthesis II (non-plastidic)

Identifier: PWY4FS-8
Pathway class: Phosphatidylglycerol Biosynthesis
Sub-pathways: CDP-diacylglycerol biosynthesis I
Evidence in the reference record: computational

Summary (from the reference record of this pathway):
The biosynthesis of phosphatidylglycerol occurs at three subcellular locations, chloroplast, mitochondrion and ER. The chloroplastidic pathway (phosphatidylglycerol biosynthesis I (plastidic)) utilizes acyl-ACP as the acyl-donor [PMID 16774646], whereas the non-chloroplastidic pathway (depicted here) uses acyl-CoA as the acyl-donor.
